External stimuli response > pathogen > defense mechanisms > defensin activities
Manihot esculenta, MapMan bin assignment (MapMan store resource 540)

Identifier: 26.9.3.2
Parent bin: External stimuli response > pathogen > defense mechanisms
Child terms with annotated genes: External stimuli response > pathogen > defense mechanisms > defensin activities > defensin (PDF2) (5); External stimuli response > pathogen > defense mechanisms > defensin activities > defensin (PDF3) (3)

External stimuli response > pathogen > defense mechanisms > defensin activities > defensin (PDF2) (5):
LOC110608529, LOC110616316, LOC110619802, manes.18g077800, manes.18g077900

External stimuli response > pathogen > defense mechanisms > defensin activities > defensin (PDF3) (3):
manes.13g037100, manes.08g041200, manes.08g041100
